A KEGG organism pathway
Organism: Porphyromonas asaccharolytica (Prokaryotes > Bacteria > Bacteroidota > Porphyromonas)
Derived from the reference map by orthology, which does not show that the pathway is active here.

[Reactions]
  L-Arginine => Agmatine. L-Arginine <=> Agmatine + CO2 (R00566, EC 4.1.1.19). Catalysed by arginine decarboxylase: Poras_1244.
  N-Carbamoylputrescine => Putrescine. N-Carbamoylputrescine + H2O <=> Putrescine + CO2 + Ammonia (R01152, EC 3.5.1.53). Catalysed by N-carbamoylputrescine amidase: Poras_0036.
  Agmatine => N1-[(S)-3-amino-3-carboxypropyl]agmatine. N1-[(S)-3-amino-3-carboxypropyl]agmatine + NADP+ + H2O <=> Agmatine + L-Aspartate 4-semialdehyde + NADPH + H+ (R13291, EC 1.5.1.55). Catalysed by carboxyaminopropylagmatine dehydrogenase: Poras_0536.
  N1-[(S)-3-amino-3-carboxypropyl]agmatine => N1-(3-Aminopropyl)agmatine. N1-[(S)-3-amino-3-carboxypropyl]agmatine <=> N1-(3-Aminopropyl)agmatine + CO2 (R13284, EC 4.1.1.127). Catalysed by carboxyaminopropylagmatine decarboxylase: Poras_1120.

The pathway described above: Arginine and proline metabolism - Porphyromonas asaccharolytica
KEGG pathway pah00330
Class: Metabolism > Amino acid metabolism
